Organism: Zea mays CML69
Source: MaizeGDB_E2P2_CML69 E2P2 pathway table (computationally predicted pathway/genome database)

Steps:
1. prenyl diphosphate + 3-methylbut-3-en-1-yl diphosphate => geranyl diphosphate + diphosphate (EC 2.5.1.1)
   enzyme: dimethylallyltranstransferase, encoded by Zm00020ab108360, Zm00020ab329980

Genes (2): Zm00020ab108360, Zm00020ab329980

Pathway name: geranyl diphosphate biosynthesis

Identifier: PWY-5122
Synonyms: GPP biosynthesis
Pathway class: All-trans Polyprenyl Diphosphate Biosynthesis
Linked pathways: 3-methylbut-3-en-1-yl diphosphate -> methylerythritol phosphate pathway I
Evidence in the reference record: experimental

Summary (from the reference record of this pathway):
General Information: geranyl diphosphate (geranyl pyrophosphate, GPP) is the universal precursor of several classes of compounds, including the monoterpenes, a diverse group of compounds crucial for numerous biological roles. In plants monoterpenes are involved in defence against herbivores and pathogens, allelopathic interactions and pollination. Monoterpenes are also amongst the most important constituents of flavorings and fragrances for human consumption and can serve as therapeutic agents in human medicine (for review see [PMID 11069698]). GPP is produced by geranyl pyrophosphate synthases which catalyze the condensation of 3-methylbut-3-en-1-yl diphosphate (isopentenyl pyrophosphate, IPP) with prenyl diphosphate (dimethylallyl pyrophosphate, DMAPP) following a head-to-tail mechanism. In plants GPP is synthesized in plastids; IPP and DMAPP originate from the methylerythritol phosphate pathway I.
